(R,R)-butane-2,3-diol biosynthesis in Rothia terrae

Class: Polyol metabolism. Proteins placed by automatic annotation (unreviewed entries).

Sub-pathway: (R,R)-butane-2,3-diol from pyruvate
Step 2 of 3: acetolactate decarboxylase (EC 4.1.1.5). Genes: budA (IDM49_07420, A0A7H2BBN7)
  (2S)-2-acetolactate + H(+) = (R)-acetoin + CO2 [RHEA:21580]
